# Vesicle trafficking > retrograde trafficking > Coat protein I (COPI) coatomer machinery > coat protein recruiting > ARF-GTPase activation > class I ARF-GAP protein

Organism: Arabidopsis thaliana
Source: MapMan bin assignment (MapMan store resource 532)

Genes assigned to this bin (4):
- AGD1 (ARF-GAP domain 1)
- AGD2
- AGD4 (ARF-GAP domain 4)
- SFC (ARF GTPase-activating protein)

Identifier: 22.2.1.2.3.1
Parent bin: Vesicle trafficking > retrograde trafficking > Coat protein I (COPI) coatomer machinery > coat protein recruiting > ARF-GTPase activation
